XMP biosynthesis via salvage pathway in Oceanobacillus arenosus

Class: Purine metabolism. Proteins placed by automatic annotation (unreviewed entries).

Sub-pathway: XMP from xanthine
Step 1 of 1: xanthine phosphoribosyltransferase (EC 2.4.2.22). Genes: xpt (CWR48_11025, A0A3D8PRA7)
  XMP + diphosphate = xanthine + 5-phospho-alpha-D-ribose 1-diphosphate [RHEA:10800]
